# RNA processing > organelle machinery > ribonuclease activities > endoribonuclease (MNU)

Organism: Oropetium thomaeum
Source: MapMan bin assignment (PLAZA 5.0)

Genes assigned to this bin (1):
- Ot_Chr2_g10881

Identifier: 16.11.1.7
Parent bin: RNA processing > organelle machinery > ribonuclease activities
